Organism: Spirodela polyrhiza
Source: MapMan bin assignment (PLAZA 5.0)

Genes assigned to this bin (1):
- Spipo1G0075200

MapMan bin: Cell wall organisation > cell wall proteins > expansin activities > alpha-like-class expansin
Identifier: 21.4.2.2
Parent bin: Cell wall organisation > cell wall proteins > expansin activities
